Methylglyoxal degradation in Macrostomum lignano

Class: Secondary metabolite metabolism. Proteins placed by automatic annotation (unreviewed entries).

Sub-pathway: (R)-lactate from methylglyoxal
Step 1 of 2: lactoylglutathione lyase (EC 4.4.1.5). Genes: A0A1I8GX78, A0A1I8HWS7, A0A1I8HXT5, BOX15_Mlig000009g2 (A0A267GCU1), BOX15_Mlig032182g5 (A0A267GQ87)
  (R)-S-lactoylglutathione = methylglyoxal + glutathione [RHEA:19069]

Not placed at a step:
Other members. Genes: BOX15_Mlig032182g11 (A0A267DC83)
